Pathway: RNA degradation - Segatella baroniae
KEGG pathway sbao03018
Organism: Segatella baroniae (Prokaryotes > Bacteria > Bacteroidota > Segatella)
The steps and any description are KEGG's general ones. This genome's genes are matched to them by orthology.
Only part of this genome's gene assignments is listed here.
Class: Genetic Information Processing > Folding, sorting and degradation

The correct processing, quality control and turnover of cellular RNA molecules are critical to many aspects in the expression of genetic information. In eukaryotes, two major pathways of mRNA decay exist and both pathways are initiated by poly(A) shortening of the mRNA. In the 5' to 3' pathway, this is followed by decapping which then permits the 5' to 3' exonucleolytic degradation of transcripts. In the 3' to 5' pathway, the exosome, a large multisubunit complex, plays a key role. The exosome exists in archaeal cells, too. In bacteria, endoribonuclease E, a key enzyme involved in RNA decay and processing, organizes a protein complex called degradosome. RNase E or R interacts with the phosphate-dependent exoribonuclease polynucleotide phosphorylase, DEAD-box helicases, and additional factors in the RNA-degrading complex.

Genes
pfkA (L6469_01475): 6-phosphofructokinase [K00850; EC 2.7.1.11]
pnp (L6469_08680): polyribonucleotide nucleotidyltransferase [K00962; EC 2.7.7.8]
eno (L6469_11605): phosphopyruvate hydratase [K01689; EC 4.2.1.11]
rho (L6469_01630): transcription termination factor Rho [K03628]
recQ (L6469_06970): DNA helicase RecQ [K03654; EC 5.6.2.4]
dnaK (L6469_06610): molecular chaperone DnaK [K04043]
groL (L6469_00465): chaperonin GroEL [K04077; EC 5.6.1.7]
L6469_08790: DEAD/DEAH box helicase [K05592; EC 5.6.2.7]
rnr (L6469_09125): ribonuclease R [K12573; EC 3.1.13.1]
rny (L6469_00825): ribonucrease Y [K18682; EC 3.1.-.-]
